Organism: Eudyptula minor. Proteins placed by automatic annotation (unreviewed entries).

Member: phosphatidylinositol N-acetylglucosaminyltransferase (EC 2.4.1.198). Genes: PIGA (FQV19_0013939, A0A8J4K744)
  a 1,2-diacyl-sn-glycero-3-phospho-(1D-myo-inositol) + UDP-N-acetyl-alpha-D-glucosamine = a 6-(N-acetyl-alpha-D-glucosaminyl)-1-(1,2-diacyl-sn-glycero-3-phospho)-1D-myo-inositol + UDP + H(+) [RHEA:14789]
Other members. Genes: PIGW (FQV19_0015046, A0A8J4IV14), PIGO (FQV19_0016457, A0A8J4J162), PIGK (FQV19_0005877, A0A8J4JCF9), Pigc (FQV19_0005613, A0A8J4JCL4), Pigl (FQV19_0006566, A0A8J4JLD7), Pigf (FQV19_0008752, A0A8J4K2W2), PIGM (FQV19_0000618, A0A8J4K4J9), Pigu (FQV19_0010848, A0A8J4K4Q4), PIGN (FQV19_0006276, A0A8J4K7N5), PIGS (FQV19_0015550, A0A8J4KAV2), PIGG (FQV19_0016934, A0A8J4N433), PIGX (FQV19_0014429, A0A8J4NIR9), Pigv (FQV19_0014440, A0A8J4NIW3), PIGP (FQV19_0007870, A0A8J4NJ17), PIGH (FQV19_0003549, A0A8J4NM97)

Pathway: glycosylphosphatidylinositol-anchor biosynthesis (glycolipid biosynthesis) in Eudyptula minor.
